# RTBDN
Organism: Homo sapiens
Evidence: text mining, prediction, high-throughput screens or automatic expansion of pathway diagrams; not curated as such by hand
Identifier: Q9BSG5
Protein name: Retbindin

Text-mined or predicted regulation:
1. Transcription factors without a cited paper, each regulates transcription of RTBDN: CEBPA, EGR1, PRDM14, ZNF263 [PAZAR, DoRothEA confidence D]; CTCF, HNF4A [ENCODE-distal, PAZAR, DoRothEA confidence D]; EP300, HDAC2, HEY1, MYC, RAD21, RXRA, SP1, TBP, TCF4, USF1 [ENCODE-distal]; REST [ENCODE-proximal, ReMap, DoRothEA confidence D]; SP4 [JASPAR, ReMap, DoRothEA confidence C]; TFAP2C [JASPAR, PAZAR, DoRothEA confidence C]